One subsystem of 2029117.3 (emmamglass/ProbioticsAndWomensHealth), a genome-scale metabolic model of Vandammella animalimorsus: 32 reactions and 35 genes.
The model file names no subsystems; reactions are grouped by the subsystem or pathway that their identifiers have in BiGG, VMH, KEGG or MetaCyc, so a group may be only a fragment of its pathway.
Gene identifiers with a prefix, such as dfc:DFI_08260, appear to be sequence matches in KEGG and can belong to other species.

reaction | equation | compartment | EC | gene rule | PMID
L-erythro-4-Hydroxyglutamate:2-oxoglutarate aminotransferase | 2-Oxoglutarate + (2S,4R)-2-amino-4-hydroxypentanedioate <=> L-Glutamate + (2R)-2-hydroxy-4-oxopentanedioate | cytosol | 2.6.1.1, 2.6.1.23 | dfc:DFI_08260 or pmut:DPM13_18890 | -
Amino-Acid N-Acetyltransferase | Acetyl-CoA + L-Glutamate => N-Acetyl-L-glutamate + CoA + H+ | cytosol | 2.3.1.1 | psyt:DSAG12_03930 or pstg:E8M01_09530 or rbn:RBXJA2T_00809 or ack:C380_04540 or aav:Aave_2553 | -
ACETYLGLUTKIN-RXN | ATP + N-Acetyl-L-glutamate <=> ADP + n-acetylglutamyl-phosphate | cytosol | 2.7.2.8 | acid:CBP33_02675 | -
N-Acetyl-G-Glutamyl-Phosphate Reductase, Irreversible, Mitochondrial | n-acetylglutamyl-phosphate + NADPH + H+ <=> NADP + Phosphate + 2-Acetamido-5-oxopentanoate | cytosol | 1.2.1.38 | otk:C6570_03695 | -
2-N-acetyl-L-ornithine:2-oxoglutarate 5-aminotransferase | N-Acetylornithine + 2-Oxoglutarate <=> 2-Acetamido-5-oxopentanoate + L-Glutamate | cytosol | 2.6.1.11 | fau:Fraau_0510 or hyr:BSY239_2438 | -
ATP-L-glutamate 5-phosphotransferase | ATP + L-Glutamate <=> ADP + L-Glutamyl 5-phosphate | cytosol | 2.7.2.11 | cke:B5M06_08075 | -
Glutamate-5-Semialdehyde Dehydrogenase, Glyoxysome | L-Glutamyl 5-phosphate + NADPH + H+ => L-Glutamate5-semialdehyde + NADP + Phosphate | cytosol | 1.2.1.41 | hpse:HPF_21900 | -
L-Glutamate 5-semialdehyde:NAD+ oxidoreductase | H2O + NAD + L-Glutamate5-semialdehyde <=> NADH + L-Glutamate + 2 H+ | cytosol | 1.2.1.88, 1.5.1.12 | cke:B5M06_00280 | -
2-N-acetyl-L-ornithine:L-glutamate N-acetyltransferase | L-Glutamate + N-Acetylornithine <=> Ornithine + N-Acetyl-L-glutamate | cytosol | 2.3.1.35 | ack:C380_04540 | -
Carbamoyl-phosphate:L-ornithine carbamoyltransferase | Ornithine + Carbamoylphosphate => Phosphate + H+ + Citrulline | cytosol | 2.1.3.3 | pcq:PcP3B5_59210 or acid:CBP33_04815 | -
L-Ornithine Ammonia-Lyase (Cyclizing; L-Proline-Forming) | Ornithine => L-Proline + NH3 | cytosol | 4.3.1.12 | car:cauri_1343 or bpa:BPP1970 | -
1-pyrroline-5-carboxylate reductase | L-Proline + NADP <=> 1-Pyrroline-5-carboxylate + NADPH + 2 H+ | cytosol | 1.5.1.2 | cbab:SMCB_0032 or aka:TKWG_11425 | -
1-pyrroline-5-carboxylate reductase | NAD + L-Proline <=> NADH + 2 H+ + 1-Pyrroline-5-carboxylate | cytosol | 1.5.1.2 | cbab:SMCB_0032 or aka:TKWG_11425 | -
Ornithine Decarboxylase | Ornithine + H+ => CO2 + Putrescine | cytosol | 4.1.1.17 | nsh:GXM_10276 | -
Carboxyspermidine:Nadp+ Oxidoreductase | Putrescine + NADPH + H+ + L-Aspartate4-semialdehyde <=> (2S)-2-amino-5-[(3-aminopropyl)amino]pentanoate + H2O + NADP | cytosol | 1.5.1.-, 1.5.1.43 | vcy:IX92_08260 | -
carboxyspermidine carboxy-lyase (spermidine-forming) | H+ + (2S)-2-amino-5-[(3-aminopropyl)amino]pentanoate => CO2 + Spermidine | cytosol | 4.1.1.-, 4.1.1.96 | boj:CBF45_11375 | -
Acetyl-Coa:Putrescine N-Acetyltransferase | Acetyl-CoA + Putrescine => N-Acetylputrescine + CoA + H+ | cytosol | 2.3.1.57 | paeq:R50912_32280 | -
Carboxynorspermidine:Nadp+ Oxidoreductase | L-Aspartate4-semialdehyde + 1,3-Propanediamine + NADPH + H+ <=> (2S)-2-amino-4-[(3-aminopropyl)amino]butanoate + H2O + NADP | cytosol | 1.5.1.-, 1.5.1.43 | vcy:IX92_08260 | -
carboxynorspermidine carboxy-lyase (norspermidine-forming) | H+ + (2S)-2-amino-4-[(3-aminopropyl)amino]butanoate => Bis(3-aminopropyl)amine + CO2 | cytosol | 4.1.1.-, 4.1.1.96 | boj:CBF45_11375 | -
4-Guanidinobutanamide amidohydrolase | 4-Guanidinobutanamide + H2O => 4-Guanidinobutanoate + NH3 | cytosol | 3.5.1.4 | vei:Veis_0353 or lagg:B0E33_10030 | -
N4-Acetylaminobutanal:NAD+ oxidoreductase | N4-Acetylaminobutanal + H2O + NAD <=> 4-Acetamidobutanoate + NADH + 2 H+ | cytosol | 1.2.1.3 | vpd:VAPA_2c10470 or pacr:FXN63_15775 | -
4-Aminobutyraldehyde:NAD+ oxidoreductase | 4-Aminobutanal + H2O + NADP <=> GABA + NADPH + 2 H+ | cytosol | 1.2.1.3 | vpd:VAPA_2c10470 or pacr:FXN63_15775 | -
1-pyrroline dehydrogenase | H2O + NAD + 4-Aminobutanal <=> NADH + 2 H+ + GABA | cytosol | 1.2.1.-, 1.2.1.19, 1.2.1.3 | vpd:VAPA_2c10470 or pacr:FXN63_15775 | -
Urea-1-carboxylate amidohydrolase | Allophanate + H2O + 3 H+ => 2 CO2 + 2 NH3 | cytosol | 3.5.1.54 | acb:A1S_1269 | -
ARGININE-DEIMINASE-RXN | L-Arginine + H2O => Citrulline + NH3 | cytosol | 3.5.3.6 | dno:DNO_1075 | -
HPROa | trans-4-Hydroxy-L-proline + NAD <=> 3-Hydroxy-L-1-pyrroline-5-carboxylate + NADH + 2 H+ | cytosol | 1.5.1.2 | cbab:SMCB_0032 or aka:TKWG_11425 | -
L-hydroxyproline dehydrogenase (NADP) | NADP + trans-4-Hydroxy-L-proline <=> NADPH + 2 H+ + 3-Hydroxy-L-1-pyrroline-5-carboxylate | cytosol | 1.5.1.2 | cbab:SMCB_0032 or aka:TKWG_11425 | -
ARGDC | L-Arginine + H+ <=> Agmatine + CO2 | cytosol | 4.1.1.19 | acra:BSY15_4007 | -
Creatinine amidohydrolase | Creatinine + H2O <=> Creatine | cytosol | 3.5.2.10 | aaa:Acav_4337 | -
N-Methylimidazolidine-2,4-dione amidohydrolase (ATP-hydrolysing) | N-Methylhydantoin + 2 H2O + ATP => N-Carbamoylsarcosine + ADP + Phosphate + 2 H+ | cytosol | 3.5.2.14 | bts:Btus_1120 or hpa:HPAG1_0680 | -
L-erythro-4-Hydroxyglutamate:NAD+ oxidoreductase | 4-Hydroxy-L-glutamate + NADH + 2 H+ <=> L-4-Hydroxyglutamatesemialdehyde + H2O + NAD | cytosol | 1.5.1.12, 1.5.99.8 | cke:B5M06_00280 | -
rxn05124 | gamma-L-Glutamylputrescine + H2O + O2 => gamma-glutamyl-gamma-butyraldehyde + NH3 + H2O2 | cytosol | 1.4.3.-, 1.4.3.M3 | tpro:Ga0080559_TMP797 | -

Subsystem: Arginine and proline metabolism